PKA-mediated phosphorylation of CREB

Organism: Rattus norvegicus
Source: Reactome R-RNO-111931

Inferred computationally, by protein orthology, from the curated human pathway; names of forms and residue numbers follow that pathway's proteins.

Evidence (PubMed): 16125054, 15337521

Parent pathway: Calmodulin induced events
Sub-pathways:
- PKA activation

Members (sub-pathways included) (16): Adcy1, Adcy2, Adcy3, Adcy4, Adcy5, Adcy6, Adcy7, Adcy8, Adcy9, Calm3, Prkaca, Prkacb, Prkar1a, Prkar1b, Prkar2a, Prkar2b